Central Metabolism in Brucella melitensis bv 1 str 16M
Subsystem of EMBL GEMs Brucella melitensis bv 1 str 16M, a genome-scale metabolic model of Brucella melitensis bv 1 str 16M. It holds 4 reactions and 7 genes.
The model file names no subsystems; reactions are grouped by the subsystem or pathway that their identifiers have in BiGG, VMH, KEGG or MetaCyc, so a group may be only a fragment of its pathway.

1. Glycerol-3-phosphate dehydrogenase (FAD), EC 1.1.99.5
   FAD + Glycerol 3-phosphate -> Dihydroxyacetone phosphate + FADH2  (cytosol)
   Genes: WP_004682238.1

2. Inositol 2-dehydrogenase, EC 1.1.1.18
   Myo-Inositol + NAD+ -> H+ + NADH + 2-Inosose  (cytosol)
   Genes: WP_002967852.1 or WP_004681295.1 or WP_004682008.1 or WP_041594658.1

3. 3-oxoacid CoA-transferase (Succinyl-CoA: acetoacetate), EC 2.8.3.5
   Acetoacetate + Succinyl-CoA -> Acetoacetyl-CoA + Succinate  (cytosol)
   Genes: WP_004684522.1

4. Pyruvate,phosphate dikinase., EC 2.7.9.1
   ATP + Phosphate + Pyruvate -> AMP + H+ + Phosphoenolpyruvate + Diphosphate  (cytosol)
   Genes: WP_004686566.1

Genes: WP_004682238.1, WP_002967852.1, WP_004681295.1, WP_004682008.1, WP_041594658.1, WP_004684522.1, WP_004686566.1